Organism: Tripterygium wilfordii
Source: MapMan bin assignment (PLAZA 5.0)

Genes assigned to this bin (1):
- TWI53G1216

MapMan bin: Cell wall organisation > sporopollenin > biosynthesis > fatty acyl-CoA reductase (MS2)
Identifier: 21.8.1.4
Parent bin: Cell wall organisation > sporopollenin > biosynthesis
